Organism: Tessaracoccus flavescens SST-39T, genome GCF_001998865.1 (Actinomycetota); 2 of 37 orthologous groups of one pathway present.

- MltE, Lytic murein transglycosylase or regulatory protein (may contain LysM/invasin domain), includes type III secretion system proteins IagB/IpgF/YsaH (COG0741): BW733_RS05170 (WP_077348546.1, 355 aa)
- YopM, Type III secretion system effector YopM, contains leucine-rich repeats (COG4886): BW733_RS05015 (WP_152024576.1, 97 aa), BW733_RS17255 (WP_077352498.1, 872 aa)
Not found in this genome: FlgN (COG3418), LcrH (COG6021), LcrQ (COG6030), SctA (COG6009), SctB (COG6010), SctD (COG6011), SctE (COG5613), SctF (COG6012), SctG (COG3126), SctI (COG6013), SctJ (COG4669), SctK (COG6014), SctL (COG1317), SctN (COG1157), SctO (COG6015), SctP (COG6016), SctQ (COG1886), SctR (COG4790), SctS (COG4794), SctT (COG4791), SctU (COG4792), SctV (COG4789), SctW (COG6017), SycN (COG6023), TyeA (COG6024), YlqH (COG2257), YopE (COG6025), YopH (COG5599), YopP (COG6026), YopR (COG6028), YopT (COG6029), YscB (COG6020), YscE (COG6019), YscG (COG6018), YscX (COG6022)

Pathway or system: Type III secretion system.
